Integrated stress response (ISR) signaling pathway - Simiduia litorea
KEGG pathway slio04156
Organism: Simiduia litorea (Prokaryotes > Bacteria > other Gammaproteobacteria > Simiduia)
The steps and any description are KEGG's general ones. This genome's genes are matched to them by orthology.
Only part of this genome's gene assignments is listed here.
Class: Cellular Processes > Cell growth and death

[Genes]
* dnaK (R50072_29600): molecular chaperone DnaK [K04043]
* groL (R50072_10270): chaperonin GroEL [K04077; EC 5.6.1.7]
* htpG (R50072_20400): molecular chaperone HtpG [K04079]
